Organism: Conexivisphaera calida NAS-02, genome GCF_013340765.1 (Nitrososphaerota); 4 of 9 orthologous groups of one pathway present.

- SecY, Preprotein translocase subunit SecY (COG0201): NAS2_RS01665 (WP_174448030.1, 466 aa)
- Srp, Signal recognition particle GTPase Srp/Ffh (COG0541): NAS2_RS07380 (WP_232085497.1, 441 aa)
- FtsY, Signal recognition particle GTPase FtsY (COG0552): NAS2_RS07915 (WP_174449343.1, 298 aa)
- Oxa1, Archaeal membrane insertase Oxa1/YidC (COG1422): NAS2_RS01675 (WP_174448032.1, 172 aa)
Not found in this genome: SecA (COG0653), SecB (COG1952), SecE (COG0690), SecG (COG1314), YidC (COG0706)

Pathway or system: Sec pathway.
